Protein biosynthesis > ribosome biogenesis > large ribosomal subunit (LSU) > LSU proteome > component RPL29
Chlamydomonas reinhardtii, MapMan bin assignment (PLAZA 5.0)

Identifier: 17.1.2.1.30
Parent bin: Protein biosynthesis > ribosome biogenesis > large ribosomal subunit (LSU) > LSU proteome

Genes assigned to this bin (1):
- CHLRE_03g207050v5 (ribosomal protein L29)
